A KEGG organism pathway
Organism: Pan paniscus (bonobo) (Eukaryotes > Animals > Mammals > Primates)
The steps and any description are KEGG's general ones. This genome's genes are matched to them by orthology.

## Interactions and regulation (reference wiring, genes placed by orthology)
* PDGFRA activates PIK3CD group (PIK3CD, PIK3CB, PIK3CA, PIK3R2, PIK3R3, PIK3R1) and GRB2.
* GRB2 activates SOS1/SOS2.
* SOS1/SOS2 activates HRAS/KRAS/NRAS.
* HRAS/KRAS/NRAS activates RAF1.
* RAF1 activates MAP2K1/MAP2K2/100988437 [MAP2K2] by phosphorylation.
* MAP2K1/MAP2K2/100988437 [MAP2K2] activates MAPK3/MAPK1 by phosphorylation.
* MAPK3/MAPK1 activates ELK1 and SP1.
* PIK3CD group activates Phosphatidylinositol-3,4,5-trisphosphate.
* Phosphatidylinositol-3,4,5-trisphosphate activates AKT3/AKT1/AKT2.
* AKT3/AKT1/AKT2 activates IKBKG group (IKBKG, CHUK, IKBKB, 117977645 [IKBKG]) by phosphorylation.
* AKT3/AKT1/AKT2 inhibits the complex of TSC2 + TSC1.
* The complex of TSC2 + TSC1 inhibits RHEB/129393206 [RHEB].
* RHEB/129393206 [RHEB] activates MTOR.
* MTOR inhibits EIF4EBP1 by phosphorylation.
* MTOR activates RPS6KB2/RPS6KB1 by phosphorylation.
* IKBKG group indirectly activates NFKB1/RELA.
* EGFR activates GRB2.
* EGFR indirectly activates PIK3CD group.
* TNF activates TNFRSF1A.
* TNFRSF1A activates the complex of RIPK1 + TRADD + TRAF5 + TRAF2.
* The complex of RIPK1 + TRADD + TRAF5 + TRAF2 activates IKBKG group.
* IKBKG group phosphorylates NFKBIA.
* NFKBIA dissociates from NFKB1/RELA.
* NFKB1/RELA induces expression of CCL2, CCL5, CXCL8 and IL6.
* The complex of ITGAV + ITGB3 activates SRC.
* SRC activates RAC1 group (RAC1, RAC2, RAC3, 100989777 [RAC1]).
* RAC1 group inhibits RHOA.
* CGAS activates Cyclic GMP-AMP.
* Cyclic GMP-AMP activates STING1.
* STING1 activates TBK1.
* TBK1 activates IRF3 by phosphorylation.
* IRF3 induces expression of IFNA6 group (IFNA6, IFNA8, 100967539 [IFNA], 100968231 [IFNA], 100968579 [IFNA], 100968923 [IFNA], 100969275 [IFNA], 100969624 [IFNA], 100970300 [IFNA], 100970658 [IFNA], 100972005 [IFNA], 100972354 [IFNA], 100973049 [IFNA], 100995734 [IFNA], 117981650 [IFNA], 117981651 [IFNA], 117981652 [IFNA], 117981653 [IFNA]) and IFNB1.
* IL1B activates IL1R1.
* IL1R1 indirectly activates IKBKG group.
* GNB1 group (GNB1, GNB2, GNB3, GNB4, GNB5, GNG2, GNG3, GNG4, GNG5, GNG7, GNG8, GNG10, GNG11, GNG12, GNG13, GNGT1, GNGT2, 117975026 [GNG5], 112437196 [GNG10]) activates PIK3CD group.
* AKT3/AKT1/AKT2 activates IKBKG group by phosphorylation.
* GNAQ/GNA11 activates PLCB2 group (PLCB2, PLCB1, PLCB4, PLCB3).
* PLCB2 group activates D-myo-Inositol 1,4,5-trisphosphate and Diacylglycerol.
* D-myo-Inositol 1,4,5-trisphosphate activates ITPR1/ITPR2/ITPR3.
* Calcium cation activates CALM1 group (CALM1, CALM3, CALML6, CALM2, CALML5, CALML3, CALML4, 100976055 [CALM]).
* CALM1 group binds PPP3CB group (PPP3CB, PPP3CC, PPP3CA, PPP3R2, PPP3R1).
* PPP3CB group activates NFATC1 group (NFATC1, NFATC2, NFATC3, NFATC4, 117976776 [NFATC1]) by dephosphorylation.
* NFATC1 group induces expression of CXCL8 and PTGS2.
* PTGS2 indirectly activates Prostaglandin E2.
* Prostaglandin E2 activates PTGER1 group (PTGER1, PTGER2, PTGER3, PTGER4, 117981600 [PTGER4], 129394053 [PTGER4]).
* PTGER1 group activates GNAS/117974231 [GNAS], GNAI3 group (GNAI3, GNAI2, GNAI1, GNAO1) and GNB1 group.
* PIK3CD group indirectly activates AKT3/AKT1/AKT2.
* AKT3/AKT1/AKT2 inhibits GSK3B.
* GSK3B inhibits CTNNB1.
* CTNNB1 induces expression of CCND1 and MYC.
* GNAI3 group inhibits ADCY1 group (ADCY1, ADCY2, ADCY3, ADCY4, ADCY5, ADCY6, ADCY7, ADCY8, ADCY9).
* ADCY1 group indirectly activates PRKACA/PRKACB/PRKACG.
* PRKACA/PRKACB/PRKACG indirectly activates CTNNB1.
* GNAS/117974231 [GNAS] activates ADCY1 group.
* GNA12/GNA13 activates ARHGEF1 group (ARHGEF1, ARHGEF11, ARHGEF12, AKAP13).
* ARHGEF1 group activates RHOA.
* RHOA activates ROCK1/ROCK2.
* ROCK1/ROCK2 activates CTNNB1.
* IL6 activates IL6R.
* IL6R activates JAK1.
* JAK1 activates STAT3.
* STAT3 induces expression of CCND1, PTGS2 and VEGFA.
* GNB1 group activates PLCB2 group.
* GNB1 group indirectly activates RHOA.
* RHOA indirectly activates MAP2K6.
* MAP2K6 activates MAPK11 group (MAPK11, MAPK12, MAPK13, MAPK14).
* MAPK11 group indirectly activates CREB1 group (CREB1, ATF2, ATF4, CREB3L3, CREB3L4, CREB3L1, CREB3L2, CREB3, CREB5, ATF6B, 100980724 [ATF4]).
* CXCL12 activates CXCR4.
* CXCR4 activates GNB1 group.
* PRKACA/PRKACB/PRKACG activates CREB1 group.
* Calcium cation activates PRKCA/PRKCB/PRKCG.
* PRKCA/PRKCB/PRKCG indirectly activates PTK2B.
* PTK2B activates the complex of PTK2 + CRKL/CRK + BCAR1 + PXN.
* IL10RA/IL10RB activates JAK1.
* The complex of TAP1/TAP2 + TAPBP binds the complex of PDIA3/117980966 [PDIA3] + CALR.
* The complex of PDIA3/117980966 [PDIA3] + CALR binds MHC-A group (MHC-A, PAPA-C, 100977055 [MHC1], 100978457 [MHC1], 100978774 [MHC1], 100979338 [MHC1], 100982859 [MHC1], 100993452 [MHC1]).
* MHC-A group binds B2M.
* CDKN2A inhibits MDM2.
* MDM2 inhibits TP53.
* TP53 induces expression of CDKN1A.
* CDKN1A inhibits the complex of CDK4/CDK6 + CCND1.
* The complex of CDK4/CDK6 + CCND1 phosphorylates RB1.
* RB1 dissociates from E2F1/E2F2/E2F3.
* CCL5 activates CCR1/CCR3/CCR5.
* CDKN2A inhibits the complex of CDK4/CDK6 + CCND1.
* TNFRSF1A binds TRADD.
* TRADD activates FADD.
* FADD activates CASP8.
* CASP8 activates BID and CASP3.
* BID activates BAX and BAK1/100992204 [BAK].
* BAK1/100992204 [BAK] activates CYCS group (CYCS, 100969626 [CYC], 103785895 [CYC], 106634335 [CYC], 106634558 [CYC], 106635123 [CYC], 106635415 [CYC], 117975808 [CYC], 117976221 [CYC], 117981750 [CYC], 129397948 [CYC]).
* CYCS group activates CASP9.
* CASP9 activates CASP3.
* BAX activates CYCS group.
* FASLG activates FAS.
* FAS activates FADD.

## Genes
* PIK3CD (100989732): phosphatidylinositol 4,5-bisphosphate 3-kinase catalytic subunit delta isoform isoform X1 [K00922; EC 2.7.1.153]
* PIK3CB (100990108): phosphatidylinositol 4,5-bisphosphate 3-kinase catalytic subunit beta isoform isoform X1 [K00922; EC 2.7.1.153]
* PIK3CA (100990828): phosphatidylinositol 4,5-bisphosphate 3-kinase catalytic subunit alpha isoform [K00922; EC 2.7.1.153]
* CDK4 (100976294): cyclin-dependent kinase 4 isoform X2 [K02089; EC 2.7.11.22]
* CDK6 (100981258): cyclin-dependent kinase 6 isoform X1 [K02091; EC 2.7.11.22]
* CTNNB1 (100982035): catenin beta-1 isoform X1 [K02105]
* BAX (100991820): apoptosis regulator BAX isoform X3 [K02159]
* CALM1 (100968473): calmodulin-1 isoform X2 [K02183]
* 100976055: calmodulin-2-like [K02183]
* CALM3 (100977014): calmodulin-3 [K02183]
* CALML6 (100979074): calmodulin-like protein 6 [K02183]
* CALM2 (100980454): calmodulin-2 isoform X1 [K02183]
* CALML5 (100990459): calmodulin-like protein 5 [K02183]
* CALML3 (100990795): calmodulin-like protein 3 [K02183]
* CALML4 (100996176): calmodulin-like protein 4 isoform X1 [K02183]
* CASP3 (100974934): caspase-3 isoform X1 [K02187; EC 3.4.22.56]
* FADD (100968673): FAS-associated death domain protein [K02373]
* NFKB1 (100979341): nuclear factor NF-kappa-B p105 subunit isoform X1 [K02580]
* PIK3R2 (100969981): phosphatidylinositol 3-kinase regulatory subunit beta [K02649]
* PIK3R3 (100986080): phosphatidylinositol 3-kinase regulatory subunit gamma isoform X2 [K02649]
* PIK3R1 (100994315): phosphatidylinositol 3-kinase regulatory subunit alpha isoform X1 [K02649]
* PRKCA (100967981): protein kinase C alpha type [K02677; EC 2.7.11.13]
* HRAS (100993386): GTPase HRas isoform X1 [K02833]
* RIPK1 (100991521): receptor-interacting serine/threonine-protein kinase 1 isoform X3 [K02861; EC 2.7.11.1]
* GSK3B (100972306): glycogen synthase kinase-3 beta isoform X2 [K03083; EC 2.7.11.26]
* SOS1 (100972953): son of sevenless homolog 1 isoform X1 [K03099]
* SOS2 (100980038): LOW QUALITY PROTEIN: son of sevenless homolog 2 [K03099]
* TNF (100977674): tumor necrosis factor [K03156]
* TNFRSF1A (100983212): tumor necrosis factor receptor superfamily member 1A [K03158]
* TRADD (100989209): tumor necrosis factor receptor type 1-associated DEATH domain protein isoform X1 [K03171]
* TRAF2 (100982095): TNF receptor-associated factor 2 isoform X1 [K03173; EC 2.3.2.27]
* CCR1 (100973073): C-C chemokine receptor type 1 [K04176]
* CCR3 (100971580): C-C chemokine receptor type 3 isoform X2 [K04178]
* CCR5 (100970679): C-C chemokine receptor type 5 [K04180]
* CXCR4 (100968161): C-X-C chemokine receptor type 4 isoform X1 [K04189]
* PTGER1 (100975934): prostaglandin E2 receptor EP1 subtype [K04258]
* PTGER2 (100969154): prostaglandin E2 receptor EP2 subtype [K04259]
* PTGER3 (100993214): prostaglandin E2 receptor EP3 subtype isoform X1 [K04260]
* PTGER4 (100975287): prostaglandin E2 receptor EP4 subtype [K04261]
* 117981600: uncharacterized protein LOC117981600 [K04261]
* 129394053: uncharacterized protein LOC129394053 [K04261]
* PRKACA (100968237): cAMP-dependent protein kinase catalytic subunit alpha isoform X1 [K04345; EC 2.7.11.11]
* PRKACB (100970917): cAMP-dependent protein kinase catalytic subunit beta isoform X1 [K04345; EC 2.7.11.11]
* PRKACG (100982589): cAMP-dependent protein kinase catalytic subunit gamma [K04345; EC 2.7.11.11]
* GNA12 (100979605): guanine nucleotide-binding protein subunit alpha-12 isoform X1 [K04346]
* GNG12 (100992242): guanine nucleotide-binding protein G(I)/G(S)/G(O) subunit gamma-12 [K04347]
* PPP3CB (100968593): serine/threonine-protein phosphatase 2B catalytic subunit beta isoform isoform X1 [K04348; EC 3.1.3.16]
* PPP3CC (100976831): serine/threonine-protein phosphatase 2B catalytic subunit gamma isoform isoform X5 [K04348; EC 3.1.3.16]
* PPP3CA (100976987): protein phosphatase 3 catalytic subunit alpha isoform X1 [K04348; EC 3.1.3.16]
* EGFR (100974885): epidermal growth factor receptor isoform X1 [K04361; EC 2.7.10.1]
* PDGFRA (100982337): platelet-derived growth factor receptor alpha isoform X1 [K04363; EC 2.7.10.1]
* GRB2 (100993451): growth factor receptor-bound protein 2 [K04364]
* RAF1 (100972902): RAF proto-oncogene serine/threonine-protein kinase isoform X1 [K04366; EC 2.7.11.1]
* MAP2K1 (100988422): dual specificity mitogen-activated protein kinase kinase 1 [K04368; EC 2.7.12.2]
* MAP2K2 (100977025): dual specificity mitogen-activated protein kinase kinase 2 isoform X3 [K04369; EC 2.7.12.2]
* 100988437: dual specificity mitogen-activated protein kinase kinase 2-like [K04369; EC 2.7.12.2]
* MAPK3 (100979542): mitogen-activated protein kinase 3 isoform X1 [K04371; EC 2.7.11.24]
* MAPK1 (100995567): mitogen-activated protein kinase 1 [K04371; EC 2.7.11.24]
* 100980724: cyclic AMP-dependent transcription factor ATF-4-like [K04374]
* ATF4 (100988487): cyclic AMP-dependent transcription factor ATF-4 [K04374]
* ELK1 (100991447): ETS domain-containing protein Elk-1 [K04375]
* MYC (103786410): myc proto-oncogene protein [K04377]
* IL1R1 (100972617): interleukin-1 receptor type 1 isoform X1 [K04386]
* FASLG (100970360): tumor necrosis factor ligand superfamily member 6 [K04389]
* FAS (100988526): tumor necrosis factor receptor superfamily member 6 isoform X3 [K04390]
* RAC1 (100976112): ras-related C3 botulinum toxin substrate 1 isoform X2 [K04392]
* 100989777: ras-related C3 botulinum toxin substrate 1 [K04392]
* CASP8 (100978497): caspase-8 isoform X1 [K04398; EC 3.4.22.61]
* CASP9 (100992567): caspase-9 isoform X1 [K04399; EC 3.4.22.62]
* MAP2K6 (100972424): dual specificity mitogen-activated protein kinase kinase 6 isoform X2 [K04433; EC 2.7.12.2]
* CRKL (100973798): crk-like protein [K04438]
* CRK (100976587): adapter molecule crk isoform X1 [K04438]
* MAPK11 (100980937): mitogen-activated protein kinase 11 isoform X1 [K04441; EC 2.7.11.24]
* MAPK12 (100981268): mitogen-activated protein kinase 12 isoform X1 [K04441; EC 2.7.11.24]
* MAPK13 (100982544): mitogen-activated protein kinase 13 isoform X4 [K04441; EC 2.7.11.24]
* MAPK14 (100983649): mitogen-activated protein kinase 14 isoform X4 [K04441; EC 2.7.11.24]
* NFATC1 (100974281): nuclear factor of activated T-cells, cytoplasmic 1 isoform X1 [K04446]
* 117976776: LOW QUALITY PROTEIN: nuclear factor of activated T-cells, cytoplasmic 1-like [K04446]
* ATF2 (100985706): cyclic AMP-dependent transcription factor ATF-2 isoform X1 [K04450]
* TP53 (100973941): cellular tumor antigen p53 isoform X2 [K04451]
* AKT3 (100969217): RAC-gamma serine/threonine-protein kinase isoform X3 [K04456; EC 2.7.11.1]
* AKT1 (100969444): RAC-alpha serine/threonine-protein kinase [K04456; EC 2.7.11.1]
* AKT2 (100991804): RAC-beta serine/threonine-protein kinase isoform X1 [K04456; EC 2.7.11.1]
* CHUK (100995228): inhibitor of nuclear factor kappa-B kinase subunit alpha isoform X1 [K04467; EC 2.7.11.10]
* CCND1 (100995605): G1/S-specific cyclin-D1 isoform X2 [K04503]
* RHOA (100995642): transforming protein RhoA isoform X1 [K04513]
* ROCK1 (100976232): rho-associated protein kinase 1 isoform X1 [K04514; EC 2.7.11.39]
* IL1B (100993613): interleukin-1 beta [K04519]
* GNAO1 (100991540): guanine nucleotide-binding protein G(o) subunit alpha isoform X1 [K04534]
* GNB1 (100978523): guanine nucleotide-binding protein G(I)/G(S)/G(T) subunit beta-1 [K04536]
* GNB2 (100982509): guanine nucleotide-binding protein G(I)/G(S)/G(T) subunit beta-2 [K04537]
* GNB4 (100967770): guanine nucleotide-binding protein subunit beta-4 [K04538]
* GNB5 (100990010): guanine nucleotide-binding protein subunit beta-5 [K04539]
* GNG3 (100995028): guanine nucleotide-binding protein G(I)/G(S)/G(O) subunit gamma-3 [K04540]
* GNG4 (100980807): guanine nucleotide-binding protein G(I)/G(S)/G(O) subunit gamma-4 [K04541]
* GNG5 (100973322): guanine nucleotide-binding protein G(I)/G(S)/G(O) subunit gamma-5 [K04542]
* 117975026: guanine nucleotide-binding protein G(I)/G(S)/G(O) subunit gamma-5-like [K04542]
* GNG7 (100983091): guanine nucleotide-binding protein G(I)/G(S)/G(O) subunit gamma-7 [K04543]
* GNG8 (100987458): guanine nucleotide-binding protein G(I)/G(S)/G(O) subunit gamma-8 isoform X1 [K04544]
* GNG10 (100978647): guanine nucleotide-binding protein G(I)/G(S)/G(O) subunit gamma-10 isoform X2 [K04545]
* 112437196: guanine nucleotide-binding protein G(I)/G(S)/G(O) subunit gamma-10 [K04545]
* GNG11 (100976735): guanine nucleotide-binding protein G(I)/G(S)/G(O) subunit gamma-11 [K04546]
* GNG13 (112437428): guanine nucleotide-binding protein G(I)/G(S)/G(O) subunit gamma-13 [K04547]
* GNGT1 (100977074): guanine nucleotide-binding protein G(T) subunit gamma-T1 [K04548]
* GNGT2 (100994102): guanine nucleotide-binding protein G(I)/G(S)/G(O) subunit gamma-T2 [K04549]
* GNAI3 (100968961): guanine nucleotide-binding protein G(i) subunit alpha-3 [K04630]
* GNAI2 (100974334): guanine nucleotide-binding protein G(i) subunit alpha-2 isoform X1 [K04630]
* GNAI1 (100985590): guanine nucleotide-binding protein G(i) subunit alpha-1 isoform X3 [K04630]
* GNAS (100990650): guanine nucleotide-binding protein G(s) subunit alpha isoform X2 [K04632]
* 117974231: neuroendocrine secretory protein 55 [K04632]
* GNAQ (100986730): guanine nucleotide-binding protein G(q) subunit alpha isoform X1 [K04634]
* GNA11 (100972605): guanine nucleotide-binding protein subunit alpha-11 [K04635]
* GNA13 (100988877): guanine nucleotide-binding protein subunit alpha-13 isoform X1 [K04639]
* SP1 (100985203): transcription factor Sp1 isoform X2 [K04684]
* RPS6KB2 (100986739): ribosomal protein S6 kinase beta-2 isoform X2 [K04688; EC 2.7.11.1]
* RPS6KB1 (100995177): ribosomal protein S6 kinase beta-1 isoform X1 [K04688; EC 2.7.11.1]
* STAT3 (100987766): signal transducer and activator of transcription 3 isoform X7 [K04692]
* BID (100989555): BH3-interacting domain death agonist isoform X1 [K04726]
* NFKBIA (100972867): NF-kappa-B inhibitor alpha [K04734]
* RELA (100988429): transcription factor p65 isoform X1 [K04735]
* ITPR1 (100984884): inositol 1,4,5-trisphosphate receptor type 1 [K04958]
* ITPR2 (100980378): inositol 1,4,5-trisphosphate receptor type 2 [K04959]
* ITPR3 (100982024): inositol 1,4,5-trisphosphate receptor type 3 isoform X5 [K04960]
* CXCR2 (100978269): C-X-C chemokine receptor type 2 [K05050]
* IL6R (100972031): interleukin-6 receptor subunit alpha isoform X1 [K05055]
* IL10RA (100982658): interleukin-10 receptor subunit alpha isoform X1 [K05134]
* IL10RB (100996136): interleukin-10 receptor subunit beta isoform X2 [K05135]
* IL6 (100967827): interleukin-6 isoform X2 [K05405]
* 100967628: C-C motif chemokine 3-like 1 [K05408]
* 100992309: C-C motif chemokine 3 [K05408]
* 117976443: C-C motif chemokine 3-like [K05408]
* 117978514: C-C motif chemokine 3-like 1 [K05408]
* 134729429: C-C motif chemokine 3-like [K05408]
* TBK1 (100990211): serine/threonine-protein kinase TBK1 [K05410; EC 2.7.11.10]
* IRF3 (100977114): interferon regulatory factor 3 isoform X3 [K05411]
* 100967539: interferon alpha-21 [K05414]
* 100968231: interferon alpha-4 [K05414]
* 100968579: interferon alpha-7 [K05414]
* 100968923: interferon alpha-4-like [K05414]
* 100969275: interferon alpha-17-like [K05414]
* 100969624: interferon alpha-16 [K05414]
* 100970300: interferon alpha-17-like [K05414]
* 100970658: interferon alpha-14 [K05414]
* IFNA6 (100971675): interferon alpha-6 [K05414]
* 100972005: interferon alpha-1/13-like [K05414]
* 100972354: interferon alpha-2 [K05414]
* IFNA8 (100972691): interferon alpha-8 [K05414]
* 100973049: interferon alpha-1/13 [K05414]
* 100995734: interferon alpha-5 [K05414]
* 117981650: interferon alpha-17 [K05414]
* 117981651: interferon alpha-4-like [K05414]
* 117981652: interferon alpha-7 [K05414]
* 117981653: interferon alpha-7 [K05414]
* IFNB1 (100995851): interferon beta [K05415]
* VEGFA (100970217): vascular endothelial growth factor A, long form isoform X4 [K05448]
* CX3CL1 (100979411): fractalkine [K05508]
* TAP1 (100969222): antigen peptide transporter 1 [K05653; EC 7.4.2.14]
* TAP2 (100969573): antigen peptide transporter 2 isoform X2 [K05654; EC 7.4.2.14]
* SRC (100986423): proto-oncogene tyrosine-protein kinase Src isoform X1 [K05704; EC 2.7.10.2]
* PTK2 (100989953): focal adhesion kinase 1 isoform X7 [K05725; EC 2.7.10.2]
* BCAR1 (100980143): breast cancer anti-estrogen resistance protein 1 isoform X13 [K05726]
* PXN (100972364): paxillin isoform X1 [K05760]
* PLCB2 (100969344): 1-phosphatidylinositol 4,5-bisphosphate phosphodiesterase beta-2 isoform X8 [K05858; EC 3.1.4.11]
* PLCB1 (100969660): 1-phosphatidylinositol 4,5-bisphosphate phosphodiesterase beta-1 isoform X2 [K05858; EC 3.1.4.11]
* PLCB4 (100978643): 1-phosphatidylinositol 4,5-bisphosphate phosphodiesterase beta-4 isoform X1 [K05858; EC 3.1.4.11]
* PLCB3 (100987524): 1-phosphatidylinositol 4,5-bisphosphate phosphodiesterase beta-3 [K05858; EC 3.1.4.11]
* CREB1 (100974672): cyclic AMP-responsive element-binding protein 1 isoform X2 [K05870]
* PTK2B (100991936): protein-tyrosine kinase 2-beta isoform X1 [K05871; EC 2.7.10.2]
* PPP3R2 (100995767): calcineurin subunit B type 2 [K06268]
* PPP3R1 (117979174): calcineurin subunit B type 1 isoform X2 [K06268]
* ITGAV (100975589): integrin alpha-V isoform X1 [K06487]
* ITGB3 (100974497): integrin beta-3 isoform X1 [K06493]
* RB1 (100973837): retinoblastoma-associated protein isoform X1 [K06618]
* E2F3 (100986032): transcription factor E2F3 isoform X1 [K06620]
* CDKN2A (100975637): cyclin-dependent kinase inhibitor 2A isoform X1 [K06621]
* CDKN1A (100977916): cyclin-dependent kinase inhibitor 1 [K06625]
* MDM2 (100968756): E3 ubiquitin-protein ligase Mdm2 isoform X1 [K06643; EC 2.3.2.27]
* 100977055: patr class I histocompatibility antigen, alpha chain E isoform X2 [K06751]
* MHC-A (100978112): patr class I histocompatibility antigen, A-2 alpha chain-like precursor [K06751]
* 100978457: patr class I histocompatibility antigen, CH28 alpha chain isoform X3 [K06751]
* 100978774: patr class I histocompatibility antigen, alpha chain G isoform X2 [K06751]
* 100979338: putative HLA class I histocompatibility antigen, alpha chain H [K06751]
* PAPA-C (100982294): class I histocompatibility antigen, Gogo-C*0203 alpha chain isoform X2 [K06751]
* 100982859: patr class I histocompatibility antigen, B-2 alpha chain isoform X2 [K06751]
* 100993452: LOW QUALITY PROTEIN: HLA class I histocompatibility antigen, A alpha chain-like [K06751]
* MTOR (100980204): serine/threonine-protein kinase mTOR [K07203; EC 2.7.11.1]
* EIF4EBP1 (100972246): eukaryotic translation initiation factor 4E-binding protein 1 [K07205]
* TSC1 (100975575): hamartin isoform X2 [K07206]
* TSC2 (100971050): tuberin isoform X16 [K07207]
* RHEB (100982968): GTP-binding protein Rheb isoform X2 [K07208]
* 129393206: Ras homolog enriched in brain [K07208]
* IKBKB (100989390): inhibitor of nuclear factor kappa-B kinase subunit beta isoform X1 [K07209; EC 2.7.11.10]
* IKBKG (100987483): NF-kappa-B essential modulator isoform X1 [K07210]
* 117977645: NF-kappa-B essential modulator-like isoform X1 [K07210]
* ARHGEF12 (100981550): rho guanine nucleotide exchange factor 12 isoform X1 [K07532]
* GNB3 (100968267): guanine nucleotide-binding protein G(I)/G(S)/G(T) subunit beta-3 isoform X2 [K07825]
* GNG2 (100970547): guanine nucleotide-binding protein G(I)/G(S)/G(O) subunit gamma-2 [K07826]
* KRAS (100990801): GTPase KRas isoform X1 [K07827]
* NRAS (100970465): GTPase NRas isoform X2 [K07828]
* RAC2 (100993959): ras-related C3 botulinum toxin substrate 2 [K07860]
* RAC3 (100988790): ras-related C3 botulinum toxin substrate 3 isoform X1 [K07861]
* ADCY1 (100984585): adenylate cyclase type 1 isoform X1 [K08041; EC 4.6.1.1]
* ADCY2 (100992014): adenylate cyclase type 2 isoform X1 [K08042; EC 4.6.1.1]
* ADCY3 (100995134): adenylate cyclase type 3 isoform X4 [K08043; EC 4.6.1.1]
* ADCY4 (100978200): adenylate cyclase type 4 isoform X2 [K08044; EC 4.6.1.1]
* ADCY5 (100989177): adenylate cyclase type 5 isoform X1 [K08045; EC 4.6.1.1]
* ADCY6 (100991116): adenylate cyclase type 6 isoform X1 [K08046; EC 4.6.1.1]
* ADCY7 (100984225): adenylate cyclase type 7 isoform X1 [K08047; EC 4.6.1.1]
* ADCY8 (100994715): adenylate cyclase type 8 isoform X1 [K08048; EC 4.6.1.1]
* ADCY9 (100972356): adenylate cyclase type 9 isoform X2 [K08049; EC 4.6.1.1]
* B2M (100985062): beta-2-microglobulin isoform X1 [K08055]
* PDIA3 (100986868): protein disulfide-isomerase A3 [K08056; EC 5.3.4.1]
* 117980966: LOW QUALITY PROTEIN: protein disulfide-isomerase A3-like [K08056; EC 5.3.4.1]
* CALR (100985990): calreticulin [K08057]
* TAPBP (100989176): TAP binding protein (tapasin) [K08058]
* 100969626: cytochrome c [K08738]
* CYCS (100986481): cytochrome c [K08738]
* 103785895: cytochrome c [K08738]
* 106634335: cytochrome c [K08738]
* 106634558: cytochrome c [K08738]
* 106635123: cytochrome c [K08738]
* 106635415: cytochrome c [K08738]
* 117975808: cytochrome c [K08738]
* 117976221: cytochrome c [K08738]
* 117981750: cytochrome c [K08738]
* 129397948: cytochrome c [K08738]
* CREB5 (100973232): cyclic AMP-responsive element-binding protein 5 isoform X2 [K09047]
* CREB3L3 (100977358): cyclic AMP-responsive element-binding protein 3-like protein 3 isoform X2 [K09048]
* CREB3L4 (100977804): cyclic AMP-responsive element-binding protein 3-like protein 4 isoform X1 [K09048]
* CREB3L1 (100981063): cyclic AMP-responsive element-binding protein 3-like protein 1 isoform X1 [K09048]
* CREB3L2 (100986194): cyclic AMP-responsive element-binding protein 3-like protein 2 isoform X1 [K09048]
* CREB3 (100989680): cyclic AMP-responsive element-binding protein 3 [K09048]
* ATF6B (100993334): cyclic AMP-dependent transcription factor ATF-6 beta isoform X1 [K09049]
* E2F2 (100984393): transcription factor E2F2 [K09389]
* TRAF5 (100978119): TNF receptor-associated factor 5 isoform X2 [K09849]
* CXCL8 (100978369): interleukin-8 [K10030]
* CXCL12 (100974444): stromal cell-derived factor 1 isoform X2 [K10031]
* JAK1 (100972202): tyrosine-protein kinase JAK1 isoform X1 [K11217; EC 2.7.10.2]
* PTGS2 (100985650): prostaglandin G/H synthase 2 [K11987; EC 1.14.99.1]
* ARHGEF1 (100972918): rho guanine nucleotide exchange factor 1 isoform X15 [K12330]
* ARHGEF11 (100967579): rho guanine nucleotide exchange factor 11 isoform X1 [K12331]
* CCL5 (100968258): C-C motif chemokine 5 isoform X1 [K12499]
* STING1 (100981835): stimulator of interferon genes protein isoform X1 [K12654]
* 100991964: C-C motif chemokine 4 isoform X1 [K12964]
* CCL4 (117974322): C-C motif chemokine 4 [K12964]
* BAK1 (100983246): bcl-2 homologous antagonist/killer isoform X1 [K14021]
* 100992204: bcl-2 homologous antagonist/killer-like [K14021]
* CCL2 (100981087): C-C motif chemokine 2 [K14624]
* AKAP13 (100991641): A-kinase anchor protein 13 isoform X11 [K16529]
* NFATC2 (100980286): nuclear factor of activated T-cells, cytoplasmic 2 isoform X1 [K17332]
* NFATC3 (100988212): nuclear factor of activated T-cells, cytoplasmic 3 isoform X1 [K17333]
* NFATC4 (100982481): nuclear factor of activated T-cells, cytoplasmic 4 isoform X6 [K17334]
* ROCK2 (100969111): rho-associated protein kinase 2 [K17388; EC 2.7.11.39]
* E2F1 (100983073): transcription factor E2F1 isoform X1 [K17454]
* CGAS (100990327): cyclic GMP-AMP synthase [K17834; EC 2.7.7.86]
* PRKCB (100970296): protein kinase C beta type isoform X1 [K19662; EC 2.7.11.13]
* PRKCG (100990245): protein kinase C gamma type [K19663; EC 2.7.11.13]
* TAPBPL (100984230): tapasin-related protein [K28445]

Name of this pathway: Human cytomegalovirus infection - Pan paniscus (bonobo)
KEGG pathway pps05163
Class: Human Diseases > Infectious disease: viral
